Organism: Synechococcus elongatus PCC 7942 FACHB-805, genome GCF_000012525.1 (Cyanobacteriota); 4 of 8 orthologous groups of one pathway present.

- PdxB, 4-phosphoerythronate dehydrogenase (COG1052; EC 1.1.1.290): SYNPCC7942_RS06885 (WP_011242520.1, 331 aa)
  4-phospho-D-erythronate + NAD(+) = (R)-3-hydroxy-2-oxo-4-phosphooxybutanoate + NADH + H(+)
- dxs, Deoxyxylulose-5-phosphate synthase (COG1154; EC 2.2.1.7): SYNPCC7942_RS02195 (WP_011377576.1, 636 aa)
  D-glyceraldehyde 3-phosphate + pyruvate + H(+) = 1-deoxy-D-xylulose 5-phosphate + CO2
- pdxA, 4-hydroxy-L-threonine phosphate dehydrogenase PdxA (COG1995; EC 1.1.1.262): SYNPCC7942_RS04160 (WP_011243046.1, 353 aa)
  4-(phosphooxy)-L-threonine + NAD(+) = 3-amino-2-oxopropyl phosphate + CO2 + NADH
- pdxJ, Pyridoxine 5'-phosphate synthase PdxJ (COG0854; EC 2.6.99.2): SYNPCC7942_RS06115 (WP_039755983.1, 240 aa)
  3-amino-2-oxopropyl phosphate + 1-deoxy-D-xylulose 5-phosphate = pyridoxine 5'-phosphate + phosphate + 2 H2O + H(+)
Not found in this genome: pdxK (COG2240), pdxH (COG0259), SNZ1 (COG0214), SNZ2 (COG0311)

Pathway or system: Pyridoxal phosphate biosynthesis.
